Organism: Cafeteria roenbergensis. Proteins placed by automatic annotation (unreviewed entries).

Other members. Genes: FNF29_01045 (A0A5A8CT01)

Pathway: phosphatidylcholine biosynthesis (phospholipid metabolism) in Cafeteria roenbergensis.
